# Complement C5 (Complement C3, C3, UniProt Q9QV58)

Organism: Rattus norvegicus

## Function
C3 plays a central role in the activation of the complement system. Its processing by C3 convertase is the central reaction in both classical and alternative complement pathways. After activation C3b can bind covalently, via its reactive thioester, to cell surface carbohydrates or immune aggregates.

## Reactions it takes part in
Complement C5 => Complement C5a + Complement C5b

## Regulation
C3C5 convertase (1) activates (+) Complement C5
C3C5 convertase (2) activates (+) Complement C5
[Complement factor B-b:Complement C3b:Properdin] activates (+) [Properdin:Complement factor B-b:Complement C3b:Complement C5]
[Properdin:Complement factor B-b:Complement C3b:Complement C5] activates (+) Complement C5a
[Properdin:Complement factor B-b:Complement C3b:Complement C5] activates (+) [Properdin:Complement C5b:Complement factor B-b:Complement C3b:Complement component C6]